# Corynebacterium diphtheriae bv. gravis 8259/19

Carbohydrate-active enzymes of this genome, by CAZy family (locus or protein name [GenBank protein]).
Taxonomy ID: 1720349
Lineage: cellular organisms; Bacteria; Bacillati; Actinomycetota; Actinomycetes; Mycobacteriales; Corynebacteriaceae; Corynebacterium; Corynebacterium diphtheriae
Glycoside Hydrolases (GH) in 21 proteins; GlycosylTransferases (GT) in 25 proteins; Carbohydrate Esterases (CE) in 6 proteins; Carbohydrate-Binding Modules (CBM) in 4 proteins

GH3
  NY038_04435 [UWF05770.1]
GH13
  NY038_09845 [UWF04700.1]
  NY038_01080 [UWF05173.1]
  NY038_03285 (fragment) [UWF05561.1]
  NY038_01085 [UWF05174.1]
GH13+CBM48+GH13
  NY038_01950 [UWF05328.1]
GH25
  NY038_03760 [UWF05648.1]
GH32
  NY038_10230 [UWF04774.1]
GH33
  NY038_02060 [UWF05346.1]
  NY038_01030 [UWF05164.1]
GH76
  NY038_04820 [UWF06047.1]
GH77
  NY038_06550 (MalQ) [UWF04105.1]
GH183
  NY038_05155 [UWF06050.1]
GHnc
  NY038_10785 [UWF04878.1]
  NY038_04780 [UWF05832.1]
  NY038_10590 [UWF04842.1]
  NY038_11150 [UWF04947.1]
  NY038_11240 [UWF04964.1]
GT2
  NY038_09020 [UWF04558.1]
  NY038_02655 [UWF05450.1]
  NY038_00345 [UWF05040.1]
  NY038_04310 [UWF05746.1]
GT4
  NY038_07095 [UWF04204.1]
  NY038_01620 [UWF05267.1]
  NY038_01810 (MshA) [UWF06018.1]
  NY038_04405 [UWF05764.1]
  NY038_08265 [UWF06069.1]
  NY038_10220 (GlgA) [UWF04772.1]
GT20
  NY038_05425 [UWF05948.1]
GT28
  NY038_07205 (MurG) [UWF04226.1]
GT35
  NY038_07430 [UWF04270.1]
GT39
  NY038_10815 [UWF04884.1]
GT51
  NY038_03820 [UWF05660.1]
  NY038_02225 [UWF05378.1]
GT53
  NY038_02700 [UWF05458.1]
GT81
  NY038_10250 [UWF04778.1]
GT85
  NY038_02695 [UWF06026.1]
GT87
  NY038_05070 [UWF05884.1]
  NY038_03990 [UWF06041.1]
GT89
  NY038_04325 [UWF05749.1]
GT119
  NY038_07200 (FtsW) [UWF04225.1]
  NY038_03155 [UWF05541.1]
GTnc
  NY038_02345 [UWF05400.1]
CE1
  NY038_04335 [UWF05751.1]
  NY038_04330 [UWF05750.1]
CE4
  NY038_02575 [UWF05439.1]
CE9
  NY038_01145 [UWF05186.1]
CE14
  NY038_10535 (McA) [UWF04832.1]
  NY038_10320 (MshB) [UWF04790.1]
CBM48+GH13
  NY038_07335 (GlgX) [UWF04251.1]
  NY038_09850 (GlgB) [UWF04701.1]
  NY038_10660 (PulA) [UWF04854.1]